PHAs Metabolism in Lactobacillus sucicola DSM 21376 JCM 15457
Subsystem of EMBL GEMs Lactobacillus sucicola DSM 21376 JCM 15457, a genome-scale metabolic model of Lactobacillus sucicola DSM 21376 JCM 15457. It holds 4 reactions and 1 gene.
The model file names no subsystems; reactions are grouped by the subsystem or pathway that their identifiers have in BiGG, VMH, KEGG or MetaCyc, so a group may be only a fragment of its pathway.

reaction | equation | compartment | EC | gene rule | PMID
3 Hydroxyacyl ACPCoA Transacylase | (R)-3-Hydroxytetradecanoyl-[acyl-carrier protein] + CoA <=> Acyl carrier protein + (R)-3-hydroxytetradecanoyl-coa | cytosol | - | - | -
3 Hydroxyacyl ACPCoA Transacylase | (R)-3-Hydroxyhexanoyl-[acyl-carrier protein] + CoA <=> Acyl carrier protein + (R)-Hydroxyhexanoyl-CoA | cytosol | - | - | -
3R  3 Hydroxyacyl CoANADP oxidoreductase | 3-Oxohexanoyl-CoA + H+ + NADPH <=> NADP+ + (R)-Hydroxyhexanoyl-CoA | cytosol | 1.1.1.36 | WP_034987841.1 | -
3R  3 Hydroxyacyl CoANADP oxidoreductase | 3-Oxotetradecanoyl-CoA + H+ + NADPH <=> NADP+ + (R)-3-hydroxytetradecanoyl-coa | cytosol | 1.1.1.36 | WP_034987841.1 | -